One subsystem of EMBL GEMs Methylosarcina lacus LW14, a genome-scale metabolic model of Methylosarcina lacus LW14: 44 reactions and 30 genes.
The model file names no subsystems; reactions are grouped by the subsystem or pathway that their identifiers have in BiGG, VMH, KEGG or MetaCyc, so a group may be only a fragment of its pathway.

- Arsenate + 2 Reduced glutathione => Arsenite + Oxidized glutathione + H2O in the cytosol. Arsenate reductase (EC 1.20.4.1), encoded by WP_024298314.1.
- H+ [cytosol] + 2 Chloride [periplasm] => 2 Chloride [cytosol] + H+ [periplasm]. Chloride transport out via proton antiport (2:1) (periplasm), encoded by WP_024297433.1.
- 4 Cu+ + 4 H+ + O2 => 4 Cu2+ + 2 H2O in the periplasm. Cuprous Oxidase (Cu+1) (EC 1.16.3), encoded by WP_024297666.1.
- Cu2+ [periplasm] => Cu2+ [cytosol]. Copper transport in via permease (no H+), encoded by WP_024300271.1.
- ATP [cytosol] + Cu2+ [cytosol] + H2O [cytosol] => ADP [cytosol] + H+ [cytosol] + Phosphate [cytosol] + Cu2+ [periplasm]. Copper (Cu+2) ABC transporter (periplasm) (EC 3.6.3.4), encoded by WP_024297939.1.
- Reduced FMN + Isethionic acid + O2 => FMN + Glycolaldehyde + H+ + H2O + Sulfite in the cytosol. FMNH2-dependent monooxygenase (EC 1.14.14.5), encoded by WP_024299000.1.
- Reduced FMN + Methanesulfonate + O2 => Formaldehyde + FMN + H+ + H2O + Sulfite in the cytosol. FMNH2-dependent monooxygenase (methanesulfonate) (EC 1.14.14.5), encoded by WP_024299000.1.
- Ethanesulfonate + Reduced FMN + O2 => Acetaldehyde + FMN + H+ + H2O + Sulfite in the cytosol. FMNH2-dependent monooxygenase (ethanesulfonate), encoded by WP_024299000.1.
- Butanesulfonate + Reduced FMN + O2 => Butanal + FMN + H+ + H2O + Sulfite in the cytosol. FMNH2-dependent monooxygenase (butanesulfonate) (EC 1.14.14.5), encoded by WP_024299000.1.
- Reduced FMN + O2 + Sulfoacetate => FMN + Glyoxylate + H+ + H2O + Sulfite in the cytosol. FMNH2-dependent monooxygenase (sulfoacetate), encoded by WP_024299000.1.
- ATP [cytosol] + H2O [cytosol] + Fe2+ [periplasm] => ADP [cytosol] + Fe2+ [cytosol] + H+ [cytosol] + Phosphate [cytosol]. Iron (II) transport via ABC system (periplasm), encoded by WP_024298749.1.
- Fe2+ [periplasm] => Fe2+ [cytosol]. Iron (+2) transport in via permease (no H+), encoded by WP_024300271.1.
- ATP [cytosol] + H2O [cytosol] + Fe-enterobactin [periplasm] => ADP [cytosol] + Fe-enterobactin [cytosol] + H+ [cytosol] + Phosphate [cytosol]. Fe-enterobactin transport via ABC system (periplasm) (EC 3.6.3.34), no gene assigned.
- Fe-enterobactin + 3 H2O => 3 2,3-dihydroxybenzoylserine + Fe3+ + 3 H+ in the cytosol. Enterochelin Esterase (Fe containing), no gene assigned.
- FADH2 + 2 Fe-enterobactin => 2 Enterochelin + FAD + 2 Fe2+ + 2 H+ in the cytosol. Fe-enterobactin reduction (Fe(III)-unloading), no gene assigned.
- Enterochelin [periplasm] + H+ [periplasm] => H+ [cytosol] + Enterochelin [extracellular space]. Enterochelin transport (secretion periplasm), encoded by WP_024297425.1.
- 4 Fe2+ + 4 H+ + O2 => 4 Fe3+ + 2 H2O in the periplasm. Ferroxidase (EC 1.16.3.1), encoded by WP_024297666.1.
- Magnesium [periplasm] => Magnesium [cytosol]. Magnesium (+2) transport in via diffusion, encoded by WP_024299458.1.
- ATP [cytosol] + H2O [cytosol] + Magnesium [periplasm] => ADP [cytosol] + H+ [cytosol] + Magnesium [cytosol] + Phosphate [cytosol]. Magnesium (Mg+2) ABC transporter (ubtake, periplasm) (EC 3.6.3.2), encoded by WP_024297029.1 or WP_024299471.1.
- ATP [cytosol] + H2O [cytosol] + Molybdate [periplasm] => ADP [cytosol] + H+ [cytosol] + Molybdate [cytosol] + Phosphate [cytosol]. Molybdate transport via ABC system (periplasm) (EC 3.6.3.29), encoded by WP_024299481.1 and WP_024299482.1 and WP_024299483.1 and WP_024299484.1.
- Nitrous oxide [periplasm] <=> Nitrous oxide [cytosol]. Nitrious oxide transport (diffusion), spontaneous (no gene).
- Sodium [cytosol] + H+ [periplasm] => H+ [cytosol] + Sodium [periplasm]. Sodium transport out via proton antiport (cytoplasm to periplasm), encoded by WP_051459777.1 or WP_084480050.1.
- Ammonium [periplasm] <=> Ammonium [cytosol]. Ammonia reversible transport (periplasm), encoded by WP_024297585.1 or WP_029646441.1 (can also be spontaneous).
- Nitric oxide [periplasm] <=> Nitric oxide [cytosol]. NO transport (diffusion), spontaneous (no gene).
- O2 [periplasm] <=> O2 [cytosol]. O2 transport via diffusion (periplasm), spontaneous (no gene).
- H+ [periplasm] + Phosphate [periplasm] <=> H+ [cytosol] + Phosphate [cytosol]. Phosphate reversible transport via symport (periplasm), encoded by WP_024299103.1.
- ATP [cytosol] + H2O [cytosol] + Phosphate [periplasm] => ADP [cytosol] + H+ [cytosol] + 2 Phosphate [cytosol]. Phosphate transport via ABC system (uptake, periplasm) (EC 3.6.3.27), encoded by WP_024298570.1 and WP_024298571.1 and WP_024298572.1 and WP_024298573.1.
- ATP [cytosol] + H2O [cytosol] + Salmochelin-S4-Fe-III [periplasm] => ADP [cytosol] + H+ [cytosol] + Phosphate [cytosol] + Salmochelin-S4-Fe-III [cytosol]. Salmochelin S4 Fe III transport via ABC system periplasm, no gene assigned.
- FADH2 + 2 Salmochelin-S4-Fe-III => FAD + 2 Fe2+ + 2 H+ + 2 Salmochelin-S4 in the cytosol. Salmochelin S4 Fe III reduction Fe III unloading, no gene assigned.
- H+ [periplasm] + Salmochelin-S4 [periplasm] => H+ [cytosol] + Salmochelin-S4 [extracellular space]. Salmochelin S4 transport secretion periplasm, no gene assigned.
- ATP [cytosol] + H2O [cytosol] + Sulfate [periplasm] => ADP [cytosol] + H+ [cytosol] + Phosphate [cytosol] + Sulfate [cytosol]. Sulfate transport via ABC system (periplasm) (EC 3.6.3.25), encoded by WP_024299481.1 and WP_024299482.1 and WP_024299483.1 and WP_024299484.1.
- ATP [cytosol] + H2O [cytosol] + Thiosulfate [periplasm] => ADP [cytosol] + H+ [cytosol] + Phosphate [cytosol] + Thiosulfate [cytosol]. Thiosulfate transport via ABC system (periplasm) (EC 3.6.3.25), encoded by WP_024299481.1 and WP_024299482.1 and WP_024299483.1 and WP_024299484.1.
- Cadmium [cytosol] + H+ [periplasm] => H+ [cytosol] + Cadmium [periplasm]. Cadmium (Cd+2) transport out via proton antiport (periplasm), encoded by WP_024300081.1.
- Cadmium [periplasm] => Cadmium [cytosol]. Cadmium (+2) transport in via permease (no H+), encoded by WP_024300271.1.
- Co2+ [cytosol] + H+ [periplasm] => H+ [cytosol] + Co2+ [periplasm]. Cobalt (Co+2) transport out via proton antiport (periplasm), encoded by WP_024300081.1.
- Co2+ [periplasm] => Co2+ [cytosol]. Cobalt transport in via permease (no H+), encoded by WP_024299458.1 or WP_024300271.1.
- H+ [periplasm] + Potassium [periplasm] => H+ [cytosol] + Potassium [cytosol]. Potassium transport in via proton symport (periplasm), encoded by WP_024297267.1 or WP_024298320.1 or WP_024299088.1 or (WP_024297267.1 and WP_024297268.1).
- Potassium [cytosol] + H+ [periplasm] => H+ [cytosol] + Potassium [periplasm]. Potassium transport out via proton antiport (periplasm), encoded by WP_024297223.1.
- Mn2+ [cytosol] + H+ [periplasm] => H+ [cytosol] + Mn2+ [periplasm]. Manganese (Mn+2) transport out via proton antiport (periplasm), encoded by WP_024300081.1.
- Mn2+ [periplasm] => Mn2+ [cytosol]. Manganese transport in via permease (no H+), encoded by WP_024300271.1.
- Nickel [cytosol] + H+ [periplasm] => H+ [cytosol] + Nickel [periplasm]. Nickle (Ni+2) transport out via proton antiport (periplasm), encoded by WP_024300081.1.
- Nickel [periplasm] => Nickel [cytosol]. Nickel (+2) transport in via permease (no H+), encoded by WP_024299458.1.
- Zinc [cytosol] + H+ [periplasm] => H+ [cytosol] + Zinc [periplasm]. Zinc (Zn+2) transport out via proton antiport (periplasm), encoded by WP_024300081.1.
- Zinc [periplasm] => Zinc [cytosol]. Zinc transport in via permease (no H+), encoded by WP_024300271.1.

Subsystem: Inorganic Ion Transport and Metabolism